# Cyanoamino acid metabolism - Citrobacter enshiensis
KEGG pathway cens00460
Organism: Citrobacter enshiensis (Prokaryotes > Bacteria > Enterobacteria > Citrobacter)
Genes are placed on KEGG's reference pathway by orthology. The organism may not use every step.
Class: Metabolism > Metabolism of other amino acids

Reactions:
- L-Asparagine => L-Aspartate. L-Asparagine + H2O <=> L-Aspartate + Ammonia (R00485, EC 3.5.1.1). Catalysed by L-asparaginase: ansB (P2W74_03675), ansA (P2W74_13400); L-asparaginase / beta-aspartyl-peptidase: iaaA (P2W74_15410).
- 3-Cyano-L-alanine => gamma-Glutamyl-beta-cyanoalanine. 3-Cyano-L-alanine + L-Glutamate <=> gamma-Glutamyl-beta-cyanoalanine + H2O (R03970, EC 2.3.2.2). Catalysed by gamma-glutamyltranspeptidase / glutathione hydrolase: ggt (P2W74_01260).
- 3-Aminopropiononitrile => gamma-Glutamyl-beta-aminopropiononitrile. 3-Aminopropiononitrile + L-Glutamate <=> gamma-Glutamyl-beta-aminopropiononitrile + H2O (R03971, EC 2.3.2.2). Catalysed by gamma-glutamyltranspeptidase / glutathione hydrolase: ggt.
- Dhurrin => (S)-4-Hydroxymandelonitrile. Dhurrin + H2O <=> (S)-4-Hydroxymandelonitrile + beta-D-Glucose (R10035, EC 3.2.1.21). Catalysed by beta-glucosidase: bglX (P2W74_08045).
- Glycine <=> L-Serine. 5,10-Methylenetetrahydrofolate + Glycine + H2O <=> Tetrahydrofolate + L-Serine (R00945, EC 2.1.2.1). Catalysed by glycine hydroxymethyltransferase: P2W74_06125.
- Prunasin => Mandelonitrile. Prunasin + H2O <=> Mandelonitrile + D-Glucose (R02558, EC 3.2.1.21). Catalysed by beta-glucosidase: bglX.
- Amygdalin => Prunasin. Prunasin + D-Glucose <=> Amygdalin + H2O (R02985, EC 3.2.1.21). Catalysed by beta-glucosidase: bglX.
- Lotaustralin => (2R)-2-Hydroxy-2-methylbutanenitrile. Lotaustralin + H2O <=> (2R)-2-Hydroxy-2-methylbutanenitrile + beta-D-Glucose (R10039, EC 3.2.1.21). Catalysed by beta-glucosidase: bglX.
- Linamarin => Acetone cyanohydrin. Linamarin + H2O <=> Acetone cyanohydrin + beta-D-Glucose (R10040, EC 3.2.1.21). Catalysed by beta-glucosidase: bglX.
